A KEGG organism pathway
Organism: Ketogulonicigenium vulgare Y25 (Prokaryotes > Bacteria > Alphaproteobacteria > Ketogulonicigenium)
Derived from the reference map by orthology, which does not show that the pathway is active here.

Reaction sequence 1
1) 3-Phospho-D-glycerate => 3-Phosphonooxypyruvate. 3-Phospho-D-glycerate + NAD+ <=> 3-Phosphonooxypyruvate + NADH + H+ (R01513, EC 1.1.1.95). Catalysed by D-3-phosphoglycerate dehydrogenase / 2-oxoglutarate reductase: EIO_0005, serA (EIO_2961).
2) 3-Phosphonooxypyruvate => O-Phospho-L-serine. O-Phospho-L-serine + 2-Oxoglutarate <=> 3-Phosphonooxypyruvate + L-Glutamate (R04173, EC 2.6.1.52). Catalysed by phosphoserine aminotransferase: EIO_0004.
3) O-Phospho-L-serine => L-Serine. O-Phospho-L-serine + H2O <=> L-Serine + Orthophosphate (R00582, EC 3.1.3.3). Catalysed by phosphoserine phosphatase: EIO_2866.

Reaction sequence 2 (genes listed for only part of it)
1) Glycine => L-Serine. 5,10-Methylenetetrahydrofolate + Glycine + H2O <=> Tetrahydrofolate + L-Serine (R00945, EC 2.1.2.1). Catalysed by glycine hydroxymethyltransferase: glyA (EIO_2173).
2) L-Serine => Hydroxypyruvate. L-Serine + Glyoxylate <=> Hydroxypyruvate + Glycine (R00588, EC 2.6.1.45). Catalysed by alanine-glyoxylate transaminase / serine-glyoxylate transaminase / serine-pyruvate transaminase: EIO_2210.
3) Hydroxypyruvate => D-Glycerate. Reaction R01388. No gene is listed for this step.
4) D-Glycerate => 2-Phospho-D-glycerate. D-Glycerate + ATP <=> 2-Phospho-D-glycerate + ADP (R08572, EC 2.7.1.165). Catalysed by glycerate 2-kinase: EIO_1613.
5) 2-Phospho-D-glycerate <=> Phosphoenolpyruvate. 2-Phospho-D-glycerate <=> Phosphoenolpyruvate + H2O (R00658, EC 4.2.1.11). Catalysed by enolase 1/2/3: eno (EIO_2095).
6) Phosphoenolpyruvate => Oxaloacetate. Reaction R00345. No gene is listed for this step.
7) Oxaloacetate => (S)-Malate. (S)-Malate + NAD+ <=> Oxaloacetate + NADH + H+ (R00342, EC 1.1.1.37). Catalysed by malate dehydrogenase: EIO_0118.
8) (S)-Malate => L-Malyl-CoA. Reaction R01256. No gene is listed for this step.
9) L-Malyl-CoA => Glyoxylate. Reaction R00473. No gene is listed for this step.
10) Glyoxylate => Glycine. Reaction R00588 (EIO_2210), as in step 2 of reaction sequence 2.

Further reactions
* Acetate <=> Acetyl-CoA. ATP + Acetate + CoA <=> AMP + Diphosphate + Acetyl-CoA (R00235, EC 6.2.1.1). Catalysed by acetyl-CoA synthetase: EIO_0385, EIO_0386.
* (2R)-3-Sulfolactate => 3-Sulfopyruvate. (2R)-3-Sulfolactate + NAD+ <=> 3-Sulfopyruvate + NADH + H+ (R07136, EC 1.1.1.37). Catalysed by malate dehydrogenase: EIO_0118.
* Glycerone phosphate <=> D-Fructose 1,6-bisphosphate. D-Fructose 1,6-bisphosphate <=> Glycerone phosphate + D-Glyceraldehyde 3-phosphate (R01068, EC 4.1.2.13). Catalysed by fructose-bisphosphate aldolase, class I: EIO_1171.
* D-Fructose 1,6-bisphosphate => D-Fructose 6-phosphate. D-Fructose 1,6-bisphosphate + H2O <=> D-Fructose 6-phosphate + Orthophosphate (R00762, EC 3.1.3.11). Catalysed by fructose-1,6-bisphosphatase II / sedoheptulose-1,7-bisphosphatase: glpX (EIO_2462).
* L-Serine => 5,10-Methylenetetrahydromethanopterin. L-Serine + 5,6,7,8-Tetrahydromethanopterin <=> 5,10-Methylenetetrahydromethanopterin + Glycine + H2O (R09099, EC 2.1.2.1). Catalysed by glycine hydroxymethyltransferase: glyA.
* 2-Phospho-D-glycerate <=> 3-Phospho-D-glycerate (R01518, EC 5.4.2.12). Catalysed by 2,3-bisphosphoglycerate-independent phosphoglycerate mutase: gpmI (EIO_2619).
* S-(Hydroxymethyl)glutathione => S-Formylglutathione. S-(Hydroxymethyl)glutathione + NAD+ <=> S-Formylglutathione + NADH + H+ (R06983, EC 1.1.1.284). Catalysed by S-(hydroxymethyl)glutathione dehydrogenase / alcohol dehydrogenase: adhC (EIO_0283).
* S-Formylglutathione => Formate. S-Formylglutathione + H2O <=> Formate + Glutathione (R00527, EC 3.1.2.12). Catalysed by S-formylglutathione hydrolase: EIO_0282.

Compounds on the reference map, across all species
CO2; Pyruvate; Acetyl-CoA; Acetate; Oxaloacetate; Glycine; Glyoxylate; Formate; L-Serine; Formaldehyde; Phosphoenolpyruvate; L-Tyrosine; D-Fructose 6-phosphate; Tetrahydrofolate; Glycerone phosphate; D-Glyceraldehyde 3-phosphate; Methanol; 5,10-Methylenetetrahydrofolate; (S)-Malate; Hydroxypyruvate; Glycerone; 3-Phospho-D-glycerate; D-Ribulose 5-phosphate; Methylamine; Acetyl phosphate; D-Xylulose 5-phosphate; CO; D-Glycerate; 2-Oxoadipate; D-Fructose 1,6-bisphosphate; Tyramine; Dimethylamine; Trimethylamine; Sulfoacetaldehyde; 2-Phospho-D-glycerate; Methanofuran; Coenzyme F420; Formylmethanofuran; O-Phospho-L-serine; S-Formylglutathione; N-Methyl-L-glutamate; Reduced coenzyme F420; Trimethylamine N-oxide; 5,6,7,8-Tetrahydromethanopterin; 5-Formyl-5,6,7,8-tetrahydromethanopterin; Methane; 3-Phosphonooxypyruvate; Coenzyme M; 2-(Methylthio)ethanesulfonate; 5,10-Methenyltetrahydromethanopterin; L-Malyl-CoA; 5,10-Methylenetetrahydromethanopterin; 5-Methyl-5,6,7,8-tetrahydromethanopterin; Coenzyme B; 5-Amino-6-(1-D-ribitylamino)uracil; Coenzyme M 7-mercaptoheptanoylthreonine-phosphate heterodisulfide; 3-Sulfopyruvate; D-arabino-Hex-3-ulose 6-phosphate; (2R)-O-Phospho-3-sulfolactate; (2R)-3-Sulfolactate; S-(Hydroxymethyl)glutathione; (R)-(Homo)2-citrate; 2-Oxopimelate; 2-Oxosuberate; 7-Oxoheptanoic acid; 7-Mercaptoheptanoic acid; 7-Mercaptoheptanoylthreonine; (-)-threo-Iso(homo)2-citrate; (R)-(Homo)3-citrate; (-)-threo-Iso(homo)3-citrate; 5-Methyl-H4SPT; Tetrahydrosarcinapterin; Coenzyme F420-3; Coenzyme F420-1; Coenzyme F420-0; 7,8-Didemethyl-8-hydroxy-5-deazariboflavin; (2S)-Lactyl-2-diphospho-5'-guanosine; (2S)-2-Phospholactate; cis-(Homo)2-aconitate; cis-(Homo)3-aconitate; gamma-Glutamyltyramine; (5-Formylfuran-3-yl)methyl phosphate; [5-(Aminomethyl)furan-3-yl]methyl phosphate; [5-(Aminomethyl)furan-3-yl]methyl diphosphate; (4-{4-[2-(gamma-L-Glutamylamino)ethyl]phenoxymethyl}furan-2-yl)methanamine; 5-Amino-5-(4-hydroxybenzyl)-6-(D-ribitylimino)-5,6-dihydrouracil; Dehydro coenzyme F420-0; Enolpyruvoyl-2-diphospho-5'-guanosine

The pathway described above: Methane metabolism - Ketogulonicigenium vulgare Y25
KEGG pathway kvu00680
Class: Metabolism > Energy metabolism

Methane is metabolized principally by methanotrophs and methanogens in the global carbon cycle. Methanotrophs consume methane as the only source of carbon, while methanogens produce methane as a metabolic byproduct. Methylotrophs, which are microorganisms that can obtain energy for growth by oxidizing one-carbon compounds, such as methanol and methane, are situated between methanotrophs and methanogens. Methanogens can obtain energy for growth by converting a limited number of substrates to methane under anaerobic conditions. Three types of methanogenic pathways are known: CO2 to methane, methanol to methane, and acetate to methane. Methanogens use 2-mercaptoethanesulfonate (CoM; coenzyme M) as the terminal methyl carrier in methanogenesis and have four enzymes for CoM biosynthesis. Coenzyme B-Coenzyme M heterodisulfide reductase (Hdr), requiring for the final reaction steps of methanogenic pathway, is divided into two types: cytoplasmic HdrABC in most methanogens and membrane-bound HdrED in Methanosarcina species. In methanotrophs and methyltrophs methane is oxidized to form formaldehyde, which is at the diverging point for further oxidation to CO2 for energy source and assimilation for biosynthesis. There are three pathways that convert formaldehyde to C2 or C3 compounds: serine pathway, ribulose monophosphate pathway, and xylulose monophosphate pathway. The first two pathways are found in prokaryotes and the third is found in yeast. As a special case of methylotrophs, various amines can be used as carbon sources in trimethylamine metabolism.

Modules complete in this genome
* Serine biosynthesis, glycerate-3P => serine (M00020)

Related pathways
* Glycolysis / Gluconeogenesis; Pentose phosphate pathway; Glycine, serine and threonine metabolism; Lysine biosynthesis; Glyoxylate and dicarboxylate metabolism; Other carbon fixation pathways; Riboflavin metabolism; Folate biosynthesis; Nitrogen metabolism; Sulfur metabolism
